Nucleocytoplasmic transport - Natrinema sp. J7-2
KEGG pathway nat03013
Organism: Natrinema sp. J7-2 (Prokaryotes > Archaea > Methanobacteriota > Natrinema)
Projected from a reference pathway through KEGG orthologs, so not all of it need apply to this organism.
Only part of this genome's gene assignments is listed here.
Class: Genetic Information Processing > Translation

The exchange of molecules between the nucleus and cytoplasm is mediated through nuclear pore complexes (NPCs) embedded in the nuclear envelope. The NPC is composed of highly conserved, distinct structural modules: the inner pore ring, the cytoplasmic and nuclear rings as well as the cytoplasmic filaments and the nuclear basket. Nuclear transport receptors (e.g. importins and exportins) mediate translocation of cargos through the NPC. Cargo proteins harbouring a nuclear export signal (NES) bind to exportins and Ran-GTP to form an export complex in the nucleoplasm. Nuclear export of bulk mRNA is provided by the non-karyopherin transport proteins TAP-p15 in a Ran-GTP-independent manner. Several EJC factors are known to function in mRNA export.

## Genes
NJ7G_2088: protein synthesis factor GTP-binding protein [K03231]
NJ7G_0350: 60S ribosomal export protein NMD3 [K07562]
